A KEGG organism pathway
Organism: Oryza glaberrima (African rice) (Eukaryotes > Plants > Monocots > Grass family)
Derived from the reference map by orthology, which does not show that the pathway is active here.

## Reaction sequence 1
1. D-Fructose 6-phosphate => D-Glucosamine 6-phosphate. L-Glutamine + D-Fructose 6-phosphate <=> L-Glutamate + D-Glucosamine 6-phosphate (R00768, EC 2.6.1.16). Catalysed by glutamine---fructose-6-phosphate transaminase (isomerizing): 127754507, 127757238.
2. D-Glucosamine 6-phosphate => N-Acetyl-D-glucosamine 6-phosphate. Acetyl-CoA + D-Glucosamine 6-phosphate <=> CoA + N-Acetyl-D-glucosamine 6-phosphate (R02058, EC 2.3.1.4). Catalysed by glucosamine-phosphate N-acetyltransferase: 127763273, 127784095.
3. N-Acetyl-D-glucosamine 6-phosphate <=> N-Acetyl-alpha-D-glucosamine 1-phosphate (R08193, EC 5.4.2.3). Catalysed by phosphoacetylglucosamine mutase: 127778384.
4. N-Acetyl-alpha-D-glucosamine 1-phosphate => UDP-N-acetyl-alpha-D-glucosamine. UTP + N-Acetyl-alpha-D-glucosamine 1-phosphate <=> Diphosphate + UDP-N-acetyl-alpha-D-glucosamine (R00416, EC 2.7.7.23). Catalysed by UDP-N-acetylglucosamine/UDP-N-acetylgalactosamine diphosphorylase: 127769954, 127781950.

## Reaction sequence 2
1. alpha-D-Glucose => alpha-D-Glucose 6-phosphate. ATP + alpha-D-Glucose <=> ADP + alpha-D-Glucose 6-phosphate (R01786, EC 2.7.1.1). Catalysed by hexokinase: 127755033, 127760841, 127772487, 127773288, 127773788, 127774883, 127775561, 127775599, 127778474, 127780602.
2. alpha-D-Glucose 6-phosphate <=> D-Glucose 1-phosphate. D-Glucose 1-phosphate <=> alpha-D-Glucose 6-phosphate (R00959, EC 5.4.2.2). Catalysed by phosphoglucomutase: 127752818, 127766958.
3. D-Glucose 1-phosphate <=> UDP-glucose. UTP + D-Glucose 1-phosphate <=> Diphosphate + UDP-glucose (R00289, EC 2.7.7.64, 2.7.7.9). Catalysed by UTP--glucose-1-phosphate uridylyltransferase: 127758561, 127761507, 127784483; UDP-sugar pyrophosphorylase: 127777429.

## Reaction sequence 3
1. UDP-glucose => UDP-glucuronate. UDP-glucose + H2O + 2 NAD+ <=> UDP-glucuronate + 2 NADH + 2 H+ (R00286, EC 1.1.1.22). Catalysed by UDPglucose 6-dehydrogenase: 127756476, 127757417, 127767044, 127767055, 127767715.
2. UDP-glucuronate => UDP-D-xylose. UDP-glucuronate <=> UDP-D-xylose + CO2 (R01384, EC 4.1.1.35). Catalysed by UDP-glucuronate decarboxylase: 127765449, 127767330, 127771030, 127772768, 127776429, 127780371; UDP-apiose/xylose synthase: 127759881.
3. UDP-D-xylose <=> UDP-L-arabinose. UDP-L-arabinose <=> UDP-D-xylose (R01473, EC 5.1.3.5). Catalysed by UDP-arabinose 4-epimerase: 127772017, 127780864, 127782710.

## Reaction sequence 4
1. D-Mannose => D-Mannose 6-phosphate. ATP + D-Mannose <=> ADP + D-Mannose 6-phosphate (R01326, EC 2.7.1.1). Catalysed by hexokinase: 127755033, 127760841, 127772487, 127773288, 127773788, 127774883, 127775561, 127775599, 127778474, 127780602.
2. D-Mannose 6-phosphate <=> D-Mannose 1-phosphate (R01818, EC 5.4.2.8). Catalysed by phosphomannomutase: 127769378.
3. D-Mannose 1-phosphate <=> GDP-mannose. GTP + D-Mannose 1-phosphate <=> Diphosphate + GDP-mannose (R00885, EC 2.7.7.13). Catalysed by mannose-1-phosphate guanylyltransferase: 127765666, 127768168, 127782337, 127784787.

## Reaction sequence 5
1. L-Arabinose => beta-L-Arabinose 1-phosphate. ATP + L-Arabinose <=> ADP + beta-L-Arabinose 1-phosphate (R01754, EC 2.7.1.46). Catalysed by L-arabinokinase: 127763746, 127777192.
2. beta-L-Arabinose 1-phosphate <=> UDP-L-arabinose. UTP + beta-L-Arabinose 1-phosphate <=> Diphosphate + UDP-L-arabinose (R03077, EC 2.7.7.64). Catalysed by UDP-sugar pyrophosphorylase: 127777429.

## Reaction sequence 6
1. myo-Inositol => D-Glucuronate. myo-Inositol + Oxygen <=> D-Glucuronate + H2O (R01184, EC 1.13.99.1). Catalysed by inositol oxygenase: 127777883.
2. D-Glucuronate => D-Glucuronate 1-phosphate. ATP + D-Glucuronate <=> ADP + D-Glucuronate 1-phosphate (R01476, EC 2.7.1.43). Catalysed by glucuronokinase: 127754925.
3. D-Glucuronate 1-phosphate <=> UDP-glucuronate. UTP + D-Glucuronate 1-phosphate <=> Diphosphate + UDP-glucuronate (R01381, EC 2.7.7.64). Catalysed by UDP-sugar pyrophosphorylase: 127777429.

## Reaction sequence 7
1. L-Fucose => L-Fucose 1-phosphate. ATP + L-Fucose <=> ADP + L-Fucose 1-phosphate (R03161, EC 2.7.1.52). Catalysed by fucokinase / fucose-1-phosphate guanylyltransferase: 127768664.
2. L-Fucose 1-phosphate <=> GDP-L-fucose. GTP + L-Fucose 1-phosphate <=> Diphosphate + GDP-L-fucose (R01951, EC 2.7.7.30). Catalysed by fucokinase / fucose-1-phosphate guanylyltransferase: 127768664.

## Further reactions
  N-Acetyl-alpha-D-galactosamine 1-phosphate <=> UDP-N-acetyl-D-galactosamine. UTP + N-Acetyl-alpha-D-galactosamine 1-phosphate <=> Diphosphate + UDP-N-acetyl-D-galactosamine (R10183, EC 2.7.7.83). Catalysed by UDP-N-acetylglucosamine/UDP-N-acetylgalactosamine diphosphorylase: 127769954, 127781950.
  D-Fructose 6-phosphate <=> D-Mannose 6-phosphate. D-Mannose 6-phosphate <=> D-Fructose 6-phosphate (R00772, EC 5.3.1.8). Catalysed by mannose-6-phosphate isomerase: 127753949, 127761194, 127784225.
  alpha-D-Galactose 1-phosphate <=> UDP-alpha-D-galactose. UDP-glucose + alpha-D-Galactose 1-phosphate <=> D-Glucose 1-phosphate + UDP-alpha-D-galactose (R00955, EC 2.7.7.12). Catalysed by UDPglucose--hexose-1-phosphate uridylyltransferase: 127779717.
  UDP-glucuronate <=> UDP-D-galacturonate (R01385, EC 5.1.3.6). Catalysed by UDP-glucuronate 4-epimerase: 127763973, 127768873, 127777483, 127783265, 127785349.
  UDP-glucose <=> UDP-alpha-D-galactose (R00291, EC 5.1.3.2). Catalysed by UDP-glucose 4-epimerase: 127774665, 127781896, 127784048, 127784749.
  Chitin => N-Acetyl-D-glucosamine. Chitin + H2O <=> N-Acetyl-D-glucosamine + Chitin (R01206, EC 3.2.1.14). Catalysed by chitinase: 127754005, 127759116, 127760189, 127763548, 127769340, 127770888, 127770892, 127771382, 127771701, 127776219, 127776226, 127778534, 127780440; basic endochitinase B: 127753230, 127767651, 127768721, 127774591, 127774592, 127774593, 127776767, 127776768.
  D-Glucosamine => D-Glucosamine 6-phosphate. ATP + D-Glucosamine <=> ADP + D-Glucosamine 6-phosphate (R01961, EC 2.7.1.1). Catalysed by hexokinase: 127755033, 127760841, 127772487, 127773288, 127773788, 127774883, 127775561, 127775599, 127778474, 127780602.
  Chitin => Chitobiose. Chitin + H2O <=> Chitobiose + Chitin (R02334, EC 3.2.1.14). Catalysed by chitinase: 127754005, 127759116, 127760189, 127763548, 127769340, 127770888, 127770892, 127771382, 127771701, 127776219, 127776226, 127778534, 127780440; basic endochitinase B: 127753230, 127767651, 127768721, 127774591, 127774592, 127774593, 127776767, 127776768.
  Chitobiose => N-Acetyl-D-glucosamine. Chitobiose + H2O <=> 2 N-Acetyl-D-glucosamine (R00022, EC 3.2.1.52). Catalysed by hexosaminidase: 127755926, 127768796, 127773119, 127774004, 127778548.
  alpha-D-Glucose 6-phosphate <=> beta-D-Fructose 6-phosphate (R02740, EC 5.3.1.9). Catalysed by glucose-6-phosphate isomerase: 127766147, 127777120, 127782914, 127784742.
  alpha-D-Glucose 6-phosphate <=> D-Fructose 6-phosphate (R13199, EC 5.3.1.9). Catalysed by glucose-6-phosphate isomerase: 127766147, 127777120, 127782914, 127784742.
  D-Glucose 1-phosphate <=> ADP-glucose. ATP + D-Glucose 1-phosphate <=> Diphosphate + ADP-glucose (R00948, EC 2.7.7.27). Catalysed by glucose-1-phosphate adenylyltransferase: 127767087, 127773910, 127779835, 127780467, 127782456, 127785222.
  UDP-glucose => UDP-6-sulfoquinovose. UDP-glucose + Sulfite <=> UDP-6-sulfoquinovose + H2O (R05775, EC 3.13.1.1). Catalysed by UDP-sulfoquinovose synthase: 127775064.
  UDP-glucuronate => UDP-apiose. UDP-glucuronate <=> UDP-apiose + CO2 (R01386). Catalysed by UDP-apiose/xylose synthase: 127759881.
  UDP-D-xylose => 1,4-beta-D-Xylan. UDP-D-xylose + 1,4-beta-D-Xylan <=> UDP + 1,4-beta-D-Xylan (R03928, EC 2.4.2.24). Catalysed by 1,4-beta-D-xylan synthase: 127757286.
  1,4-beta-D-Xylan => D-Xylose. D-Xylose + 1,4-beta-D-Xylan <=> 1,4-beta-D-Xylan + H2O (R01433, EC 3.2.1.37). Catalysed by xylan 1,4-beta-xylosidase: 127763386, 127771050.
  UDP-L-arabinose <=> UDP-L-arabinofuranose (R09009, EC 5.4.99.30). Catalysed by reversibly glycosylated polypeptide / UDP-arabinopyranose mutase: 127767421, 127770425, 127779905.
  Arabinan => L-Arabinose. Arabinan + H2O <=> Arabinan + L-Arabinose (R01762, EC 3.2.1.55). Catalysed by alpha-L-arabinofuranosidase: 127754343, 127754344, 127754556, 127756812, 127756813, 127766956, 127771390, 127779575.
  GDP-mannose <=> GDP-L-galactose (R00889, EC 5.1.3.18). Catalysed by GDP-D-mannose 3', 5'-epimerase: 127753356, 127755036.
  GDP-mannose <=> GDP-L-gulose (R07672, EC 5.1.3.18). Catalysed by GDP-D-mannose 3', 5'-epimerase: 127753356, 127755036.
  alpha-D-Galactose 1-phosphate <=> UDP-alpha-D-galactose. UTP + alpha-D-Galactose 1-phosphate <=> Diphosphate + UDP-alpha-D-galactose (R00502, EC 2.7.7.64). Catalysed by UDP-sugar pyrophosphorylase: 127777429.
  1-Phospho-alpha-D-galacturonate => D-Galacturonate. ATP + D-Galacturonate <=> ADP + 1-Phospho-alpha-D-galacturonate (R01980, EC 2.7.1.44). Catalysed by galacturonokinase: 127771245.
  UDP-D-galacturonate => Pectin. n UDP-D-galacturonate <=> n UDP + Pectin (R05191, EC 2.4.1.43). Catalysed by alpha-1,4-galacturonosyltransferase: 127755260, 127755419, 127756996, 127759587, 127761804, 127763748, 127767700, 127767845, 127770294, 127775163, 127777268, 127777835, 127777912, 127780232, 127781401, 127782457, 127784426, 127785345, 127786246.
  GDP-L-fucose <=> GDP-4-dehydro-6-deoxy-D-mannose. GDP-L-fucose + NADP+ <=> GDP-4-dehydro-6-deoxy-D-mannose + NADPH + H+ (R05692, EC 1.1.1.271). Catalysed by GDP-L-fucose synthase: 127775406, 127775484.
  D-Fructose => D-Fructose 6-phosphate. ATP + D-Fructose <=> ADP + D-Fructose 6-phosphate (R00760, EC 2.7.1.1, 2.7.1.4). Catalysed by hexokinase: 127755033, 127760841, 127772487, 127773288, 127773788, 127774883, 127775561, 127775599, 127778474, 127780602; fructokinase: 127756350, 127776010, 127782287.
  alpha-D-Xylose 1-phosphate <=> UDP-D-xylose. UTP + alpha-D-Xylose 1-phosphate <=> Diphosphate + UDP-D-xylose (R01471, EC 2.7.7.64). Catalysed by UDP-sugar pyrophosphorylase: 127777429.
  N-Acetyl-D-galactosamine => N-Acetyl-alpha-D-galactosamine 1-phosphate. N-Acetyl-D-galactosamine + ATP <=> N-Acetyl-alpha-D-galactosamine 1-phosphate + ADP (R08967, EC 2.7.1.157). Catalysed by N-acetylgalactosamine kinase: 127768454.

## Other genes on the map
  127760759: NADH--cytochrome b5 reductase 1-like [K00326; EC 1.6.2.2]
  127772893: NADH--cytochrome b5 reductase 1-like [K00326; EC 1.6.2.2]
  127779610: NADH-cytochrome b5 reductase-like protein [K00326; EC 1.6.2.2]
  127769018: trifunctional UDP-glucose 4,6-dehydratase/UDP-4-keto-6-deoxy-D-glucose 3,5-epimerase/UDP-4-keto-L-rhamnose-reductase RHM1-like isoform X1 [K12450; EC 4.2.1.76]
  127763220: bifunctional dTDP-4-dehydrorhamnose 3,5-epimerase/dTDP-4-dehydrorhamnose reductase [K12451; EC 5.1.3.-, 1.1.1.-]
  127776250: GDP-mannose 4,6 dehydratase 1-like [K01711; EC 4.2.1.47]

## Compounds on the reference map, across all species
UDP-glucose; D-Glucose; UDP-N-acetyl-alpha-D-glucosamine; UDP-alpha-D-galactose; D-Fructose 6-phosphate; D-Fructose; GDP-mannose; D-Glucose 1-phosphate; CMP-N-acetylneuraminate; N-Acetyl-D-glucosamine; D-Mannose; UDP-glucuronate; D-Xylose; UDP-D-xylose; D-Glucuronate; UDP-N-acetyl-D-galactosamine; D-Arabinose; L-Arabinose; alpha-D-Glucose; N-Acetylneuraminate; D-Mannose 6-phosphate; GDP-L-fucose; D-Glucosamine; D-Galacturonate; D-Glucosamine 6-phosphate; N-Acetyl-D-glucosamine 6-phosphate; GDP-glucose; alpha-D-Galactose 1-phosphate; Chitin; ADP-glucose; CDP-glucose; UDP-D-galacturonate; D-Mannose 1-phosphate; N-Acetyl-D-mannosamine; alpha-D-Glucose 6-phosphate; Pectin; Chitosan; UDP-L-arabinose; GDP-D-mannuronate; alpha-D-Galactose; Ferricytochrome b5; Ferrocytochrome b5; L-Fucose; UDP-N-acetylmuramate; N-Acetyl-D-galactosamine; UDP-N-acetyl-D-mannosamine; CDP-4-dehydro-6-deoxy-D-glucose; GDP-4-dehydro-6-deoxy-D-mannose; UDP-apiose; Chitobiose; CDP-abequose; UDP-L-rhamnose; GDP-L-galactose; 1,4-beta-D-Xylan; Arabinan; N-Acetylmuramate; GDP-6-deoxy-D-talose; L-Fucose 1-phosphate; GDP-6-deoxy-D-mannose; N-Glycoloyl-neuraminate; CDP-3,6-dideoxy-D-glucose; CDP-3,6-dideoxy-D-mannose; CMP-N-glycoloylneuraminate; UDP-alpha-D-galactofuranose; beta-L-Arabinose 1-phosphate; 1-Phospho-alpha-D-galacturonate; UDP-4-dehydro-6-deoxy-D-glucose; N-Acetyl-D-mannosamine 6-phosphate; CDP-4-dehydro-3,6-dideoxy-D-glucose; N-Acetyl-alpha-D-glucosamine 1-phosphate; UDP-N-acetyl-2-amino-2-deoxy-D-glucuronate; UDP-2-acetamido-4-dehydro-2,6-dideoxyglucose; UDP-2-acetamido-4-amino-2,4,6-trideoxy-alpha-D-glucose; UDP-N-acetyl-3-(1-carboxyvinyl)-D-glucosamine; D-Glucuronate 1-phosphate; D-Glucosaminide; alpha-D-Glucosamine 1-phosphate; UDP-N-acetyl-D-mannosaminouronate; N-Acetylneuraminate 9-phosphate; D-Galactosamine 6-phosphate; UDP-6-sulfoquinovose; UDP-N-acetyl-D-galactosaminuronic acid; GDP-L-gulose; UDP-L-Ara4N; UDP-L-Ara4FN; UDP-L-Ara4O; Undecaprenyl phosphate alpha-L-Ara4FN; Undecaprenyl phosphate alpha-L-Ara4N; alpha-D-Arabinopyranose 1-phosphate; N-Acetylmuramic acid 6-phosphate; GDP-D-arabinopyranose; CDP-4-dehydro-3,6-dideoxy-D-glucose epimer; CDP-ascarylose; UDP-4-keto-rhamnose; N-Acetyl-alpha-D-galactosamine 1-phosphate; UDP-L-arabinofuranose; UDP-2,3-diacetamido-2,3-dideoxy-alpha-D-glucuronate; UDP-2,3-diacetamido-2,3-dideoxy-alpha-D-mannuronate; 1,6-Anhydro-N-acetyl-beta-muramate; UDP-2-acetamido-2,6-dideoxy-beta-L-arabino-hexos-4-ulose; UDP-4-amino-4,6-dideoxy-N-acetyl-beta-L-altrosamine; UDP-2,4-bis(acetamido)-2,4,6-trideoxy-beta-L-altropyranose; 2,4-Bis(acetamido)-2,4,6-trideoxy-beta-L-altropyranose; Pseudaminic acid; CMP-pseudaminic acid; UDP-N,N'-diacetylbacillosamine; UDP-2-acetamido-3-amino-2,3-dideoxy-alpha-D-glucuronate; UDP-2-acetamido-2-deoxy-alpha-D-ribo-hex-3-uluronate; N,N'-Diacetyllegionaminate; CMP-N,N'-diacetyllegionaminate; 2,4-Diacetamido-2,4,6-trideoxy-D-mannopyranose; GDP-4-amino-4,6-dideoxy-alpha-D-mannose; GDP-4-acetamido-4,6-dideoxy-alpha-D-mannose; 3-Deoxy-D-glycero-D-galacto-non-2-ulopyranosonate; N-Acetylmuramic acid alpha-1-phosphate; 3-Deoxy-D-glycero-D-galacto-non-2-ulopyranosonate 9-phosphate; CMP-3-deoxy-D-glycero-D-galacto-non-2-ulopyranosonate; alpha-D-Galactosamine 1-phosphate

The pathway described above: Amino sugar and nucleotide sugar metabolism - Oryza glaberrima (African rice)
KEGG pathway ogl00520
Class: Metabolism > Carbohydrate metabolism

## Modules complete in this genome
  UDP-Glc biosynthesis, Glc => UDP-Glc (M00549)
  UDP-GlcNAc biosynthesis, eukaryotes, Fru-6P => UDP-GlcNAc (M00892)
  UDP-L-Ara biosynthesis, L-Ala => UDP-L-Ala (M00998)
  UDP-Xyl/L-Ara biosynthesis, UDP-Glc => UDP-Xyl => UDP-L-Ala (M00997)
  UDP-GlcA/GalA biosynthesis, UDP-Glc => UDP-GlcA => UDP-GalA (M00999)
  UDP-GlcA biosynthesis, myo-inositol => GlcA => UDP-GlcA (M00994)
  UDP-GlcNAc biosynthesis, GlcNAc => UDP-GlcNAc (M01003)
  GDP-Man biosynthesis, Man => GDP-Man (M01015)
  GDP-L-Fuc biosynthesis, L-Fuc => GDP-L-Fuc (M01001)
  GDP-Man biosynthesis, Fru-6P => GDP-Man (M01000)

## Related pathways
  Glycolysis / Gluconeogenesis; Pentose and glucuronate interconversions; Fructose and mannose metabolism; Galactose metabolism; Ascorbate and aldarate metabolism; Starch and sucrose metabolism; N-Glycan biosynthesis
